2,4,6-trichlorophenol degradation in Hypericibacter adhaerens
Subsystem of Hypericibacter-adhaerens (paromita98/RECONSTRUCTION-OF-GENOME-SCALE-METABOLIC-MODEL), a genome-scale metabolic model of Hypericibacter adhaerens. It holds 3 reactions.

- H+ + NADH + Maleylacetate → NAD + 3-Oxoadipate in the cytosol. 3-oxoadipate:NAD+ oxidoreductase (EC 1.3.1.32), no gene assigned.
- H+ + NADPH + Maleylacetate → NADP + 3-Oxoadipate in the cytosol. 3-oxoadipate:NADP+ oxidoreductase (EC 1.3.1.32), no gene assigned.
- H+ + NADH + 5-Methylmaleylacetate → NAD + 2-Methyl-3-oxoadipate in the cytosol. maleylacetate reductase (EC 1.3.1.32), no gene assigned.